L-tryptophan biosynthesis in Haloterrigena alkaliphila

Class: Amino-acid biosynthesis. Proteins placed by automatic annotation (unreviewed entries).

Sub-pathway: L-tryptophan from chorismate
Step 1 of 5: anthranilate synthase (EC 4.1.3.27). Genes: J0X25_13720 (A0A8A2V8X2), trpE (J0X25_17290, A0A8A2VC79)
  chorismate + L-glutamine = anthranilate + pyruvate + L-glutamate + H(+) [RHEA:21732]
Step 2 of 5: anthranilate phosphoribosyltransferase (EC 2.4.2.18). Genes: trpD (J0X25_17300, A0A8A2VAU5)
  N-(5-phospho-beta-D-ribosyl)anthranilate + diphosphate = 5-phospho-alpha-D-ribose 1-diphosphate + anthranilate [RHEA:11768]
Step 3 of 5: phosphoribosylanthranilate isomerase (EC 5.3.1.24). Genes: trpF (J0X25_17295, A0A8A2VFH9)
  N-(5-phospho-beta-D-ribosyl)anthranilate = 1-(2-carboxyphenylamino)-1-deoxy-D-ribulose 5-phosphate [RHEA:21540]
Step 4 of 5: indole-3-glycerol-phosphate synthase (EC 4.1.1.48). Genes: trpC (J0X25_11075, A0A8A2VIB7)
  1-(2-carboxyphenylamino)-1-deoxy-D-ribulose 5-phosphate + H(+) = (1S,2R)-1-C-(indol-3-yl)glycerol 3-phosphate + CO2 + H2O [RHEA:23476]
Step 5 of 5: tryptophan synthase (EC 4.2.1.20). Genes: trpB (J0X25_11080, A0A8A2V7R8), trpA (J0X25_11085, A0A8A2VB67), trpB (J0X25_03515, A0A8A2VFH3)
  (1S,2R)-1-C-(indol-3-yl)glycerol 3-phosphate + L-serine = D-glyceraldehyde 3-phosphate + L-tryptophan + H2O [RHEA:10532]

Not placed at a step:
Member: isochorismate synthase (EC 5.4.4.2). Genes: J0X25_15660 (A0A8A2VKU0)
  chorismate = isochorismate [RHEA:18985]
